Organism: Cucumis sativus
Source: MapMan bin assignment (MapMan store resource 536)

Genes assigned to this bin (1):
- csav3_3g049740

MapMan bin: RNA processing > mRNA silencing > transacting siRNA pathway > regulatory protein (CLSY3/4)
Identifier: 16.5.1.2
Parent bin: RNA processing > mRNA silencing > transacting siRNA pathway
